A KEGG organism pathway
Organism: Roseobacter fucihabitans (Prokaryotes > Bacteria > Alphaproteobacteria > Roseobacter)
The steps and any description are KEGG's general ones. This genome's genes are matched to them by orthology.

[Reaction sequence 1]
1. L-Aspartate => 4-Phospho-L-aspartate. ATP + L-Aspartate <=> ADP + 4-Phospho-L-aspartate (R00480, EC 2.7.2.4). Catalysed by aspartate kinase: lysC (ROLI_025670).
2. 4-Phospho-L-aspartate => L-Aspartate 4-semialdehyde. L-Aspartate 4-semialdehyde + Orthophosphate + NADP+ <=> 4-Phospho-L-aspartate + NADPH + H+ (R02291, EC 1.2.1.11). Catalysed by aspartate-semialdehyde dehydrogenase: asd2 (ROLI_039670).
3. L-Aspartate 4-semialdehyde => (2S,4S)-4-Hydroxy-2,3,4,5-tetrahydrodipicolinate. L-Aspartate 4-semialdehyde + Pyruvate <=> (2S,4S)-4-Hydroxy-2,3,4,5-tetrahydrodipicolinate + H2O (R10147, EC 4.3.3.7). Catalysed by 4-hydroxy-tetrahydrodipicolinate synthase: dapA_1 (ROLI_015330), dapA_2 (ROLI_015350), dapA_3 (ROLI_039440).
4. (2S,4S)-4-Hydroxy-2,3,4,5-tetrahydrodipicolinate => 2,3,4,5-Tetrahydrodipicolinate. 2,3,4,5-Tetrahydrodipicolinate + NAD+ + H2O <=> (2S,4S)-4-Hydroxy-2,3,4,5-tetrahydrodipicolinate + NADH + H+ (R04198, EC 1.17.1.8). Catalysed by 4-hydroxy-tetrahydrodipicolinate reductase: dapB (ROLI_003840). Alternatively: 2,3,4,5-Tetrahydrodipicolinate + NADP+ + H2O <=> (2S,4S)-4-Hydroxy-2,3,4,5-tetrahydrodipicolinate + NADPH + H+ (R04199, EC 1.17.1.8). Catalysed by 4-hydroxy-tetrahydrodipicolinate reductase: dapB.
5. 2,3,4,5-Tetrahydrodipicolinate => N-Succinyl-2-L-amino-6-oxoheptanedioate. Succinyl-CoA + 2,3,4,5-Tetrahydrodipicolinate + H2O <=> CoA + N-Succinyl-2-L-amino-6-oxoheptanedioate (R04365, EC 2.3.1.117). Catalysed by 2,3,4,5-tetrahydropyridine-2,6-dicarboxylate N-succinyltransferase: dapD (ROLI_000410).
6. N-Succinyl-2-L-amino-6-oxoheptanedioate <=> N-Succinyl-LL-2,6-diaminoheptanedioate. N-Succinyl-LL-2,6-diaminoheptanedioate + 2-Oxoglutarate <=> N-Succinyl-2-L-amino-6-oxoheptanedioate + L-Glutamate (R04475, EC 2.6.1.17). Catalysed by acetylornithine/N-succinyldiaminopimelate aminotransferase: argD_2 (ROLI_030560).
7. N-Succinyl-LL-2,6-diaminoheptanedioate => LL-2,6-Diaminoheptanedioate. N-Succinyl-LL-2,6-diaminoheptanedioate + H2O <=> Succinate + LL-2,6-Diaminoheptanedioate (R02734, EC 3.5.1.18). Catalysed by succinyl-diaminopimelate desuccinylase: dapE_1 (ROLI_000430), dapE_3 (ROLI_040710).
8. LL-2,6-Diaminoheptanedioate <=> meso-2,6-Diaminoheptanedioate (R02735, EC 5.1.1.7). Catalysed by diaminopimelate epimerase: dapF (ROLI_005660).
9. meso-2,6-Diaminoheptanedioate => L-Lysine. meso-2,6-Diaminoheptanedioate <=> L-Lysine + CO2 (R00451, EC 4.1.1.20). Catalysed by diaminopimelate decarboxylase: lysA (ROLI_007670).

[Further reactions]
* N6-(L-1,3-Dicarboxypropyl)-L-lysine <=> L-Lysine. N6-(L-1,3-Dicarboxypropyl)-L-lysine + NAD+ + H2O <=> L-Lysine + 2-Oxoglutarate + NADH + H+ (R00715, EC 1.5.1.7). Catalysed by saccharopine dehydrogenase (NAD+, L-lysine forming): ROLI_004280.
* meso-2,6-Diaminoheptanedioate => UDP-N-acetylmuramoyl-L-alanyl-gamma-D-glutamyl-meso-2,6-diaminopimelate. ATP + UDP-N-acetylmuramoyl-L-alanyl-D-glutamate + meso-2,6-Diaminoheptanedioate <=> ADP + Orthophosphate + UDP-N-acetylmuramoyl-L-alanyl-gamma-D-glutamyl-meso-2,6-diaminopimelate (R02788, EC 6.3.2.13). Catalysed by UDP-N-acetylmuramoyl-L-alanyl-D-glutamate--2,6-diaminopimelate ligase: murE (ROLI_011430).
* UDP-N-acetylmuramoyl-L-alanyl-gamma-D-glutamyl-meso-2,6-diaminopimelate => UDP-N-acetylmuramoyl-L-alanyl-D-glutamyl-6-carboxy-L-lysyl-D-alanyl-D-alanine. ATP + UDP-N-acetylmuramoyl-L-alanyl-gamma-D-glutamyl-meso-2,6-diaminopimelate + D-Alanyl-D-alanine <=> ADP + Orthophosphate + UDP-N-acetylmuramoyl-L-alanyl-D-glutamyl-6-carboxy-L-lysyl-D-alanyl-D-alanine (R04617, EC 6.3.2.10). Catalysed by UDP-N-acetylmuramoyl-tripeptide--D-alanyl-D-alanine ligase: murF (ROLI_011440).
* L-Homoserine <=> L-Aspartate 4-semialdehyde. L-Homoserine + NAD+ <=> L-Aspartate 4-semialdehyde + NADH + H+ (R01773, EC 1.1.1.3). Catalysed by homoserine dehydrogenase: hom (ROLI_012860).
* L-Homoserine <=> L-Aspartate 4-semialdehyde. L-Homoserine + NADP+ <=> L-Aspartate 4-semialdehyde + NADPH + H+ (R01775, EC 1.1.1.3). Catalysed by homoserine dehydrogenase: hom.

Name of this pathway: Lysine biosynthesis - Roseobacter fucihabitans
KEGG pathway rfu00300
Class: Metabolism > Amino acid metabolism

[Modules complete in this genome]
* Lysine biosynthesis, succinyl-DAP pathway, aspartate => lysine (M00016)
